One subsystem of AGORA2 Proteus vulgaris MGYG HGUT 02516, a genome-scale metabolic model of Proteus vulgaris MGYG HGUT 02516, version 2.01: 21 reactions and 12 genes.
Reactions are grouped by the subsystem they have in other AGORA2 strains.

reaction | equation | compartment | EC | gene rule | PMID
oxidoreductase | 2-Octaprenyl-3-methyl-6-methoxy-1,4-benzoquinone + NADPH + O2 => H2O + NADP+ + 2-Octaprenyl-3-methyl-5-hydroxy-6-methoxy-1,4-benzoquinone | cytoplasm | 1.14.13.- | Proteus_vulgaris_MGYG_HGUT_02516__.RAST.CDS.54 | -
3-demethylubiquinone-9 3-o-methyltransferase | S-Adenosyl-L-methionine + 2-Octaprenyl-3-methyl-5-hydroxy-6-methoxy-1,4-benzoquinone <=> S-Adenosyl-L-homocysteine + Ubiquinone-8 | cytoplasm | 2.1.1.64 | Proteus_vulgaris_MGYG_HGUT_02516__.RAST.CDS.187 | -
Chorismate pyruvate lyase | chorismate => 4-hydroxybenzoate + Pyruvate | cytoplasm | 4.1.3.40 | Proteus_vulgaris_MGYG_HGUT_02516__.RAST.CDS.2694 | -
Hydroxybenzoate octaprenyltransferase | 4-hydroxybenzoate + all-trans-Octaprenyl diphosphate => 3-Octaprenyl-4-hydroxybenzoate + Diphosphate | cytoplasm | 2.5.1.39 | Proteus_vulgaris_MGYG_HGUT_02516__.RAST.CDS.2693 | -
Octaprenyl-hydroxybenzoate decarboxylase | 3-Octaprenyl-4-hydroxybenzoate + H+ => 2-Octaprenylphenol + CO2 | cytoplasm | 4.1.1.- | Proteus_vulgaris_MGYG_HGUT_02516__.RAST.CDS.138 | -
2-Octaprenylphenol hydroxylase (anaerobic) | 2-Octaprenylphenol + 2 ATP + 3 H2O + NAD+ => 2-Octaprenyl-6-hydroxyphenol + 2 ADP + 3 H+ + NADH + 2 phosphate | cytoplasm | - | - | -
2-octaprenyl-6-hydroxyphenol methylase | 2-Octaprenyl-6-hydroxyphenol + S-Adenosyl-L-methionine => 2-Octaprenyl-6-methoxyphenol + S-Adenosyl-L-homocysteine + H+ | cytoplasm | 2.1.1.222, 2.1.1.64 | Proteus_vulgaris_MGYG_HGUT_02516__.RAST.CDS.187 | -
2-octaprenyl-6-methoxyphenol hydroxylase | 2-Octaprenyl-6-methoxyphenol + O2 => 2-Octaprenyl-6-methoxy-1,4-benzoquinone + H2O | cytoplasm | 1.14.13.- | Proteus_vulgaris_MGYG_HGUT_02516__.RAST.CDS.1632 | -
2-octaprenyl-6-methoxyphenol hydroxylase (anaerobic) | 2-Octaprenyl-6-methoxyphenol + 2 ATP + 3 H2O + NAD+ => 2-Octaprenyl-6-methoxy-1,4-benzoquinol + 2 ADP + 3 H+ + NADH + 2 phosphate | cytoplasm | 1.14.13.- | - | -
2-Octaprenyl-6-methoxy-benzoquinol methylase | 2-Octaprenyl-6-methoxy-1,4-benzoquinol + S-Adenosyl-L-methionine => 2-Octaprenyl-3-methyl-6-methoxy- 1,4-benzoquinol + S-Adenosyl-L-homocysteine + H+ | cytoplasm | 2.1.1.201 | - | -
2-Octaprenyl-3-methyl-6-methoxy-1,4-benzoquinol hydroxylase (anaerobic) | 2-Octaprenyl-3-methyl-6-methoxy- 1,4-benzoquinol + 2 ATP + 3 H2O + NAD+ => 2-Octaprenyl-3-methyl-5-hydroxy-6-methoxy-1,4-benzoquinol + 2 ADP + 3 H+ + NADH + 2 phosphate | cytoplasm | 1.14.13.- | - | -
3-Dimethylubiquinonol 3-methyltransferase | 2-Octaprenyl-3-methyl-5-hydroxy-6-methoxy-1,4-benzoquinol + S-Adenosyl-L-methionine => S-Adenosyl-L-homocysteine + H+ + Ubiquinol-8 | cytoplasm | 2.1.1.64 | - | -
isochorismate synthase | chorismate <=> Isochorismate | cytoplasm | 5.4.99.6 | Proteus_vulgaris_MGYG_HGUT_02516__.RAST.CDS.173 or Proteus_vulgaris_MGYG_HGUT_02516__.RAST.CDS.173 | -
2-succinyl-5-enolpyruvyl-6-hydroxy-3-cyclohexene-1-carboxylic-acid synthase | 2-Oxoglutarate + H+ + Isochorismate => 2-Succinyl-5-enolpyruvyl-6-hydroxy-3-cyclohexene-1-carboxylate + CO2 | cytoplasm | 2.2.1.9 | Proteus_vulgaris_MGYG_HGUT_02516__.RAST.CDS.174 | -
2-succinyl-6-hydroxy-2,4-cyclohexadiene-1-carboxylate synthase | 2-Succinyl-5-enolpyruvyl-6-hydroxy-3-cyclohexene-1-carboxylate => 2-Succinyl-6-hydroxy-2,4-cyclohexadiene-1-carboxylate + Pyruvate | cytoplasm | 4.2.99.20 | Proteus_vulgaris_MGYG_HGUT_02516__.RAST.CDS.175 | -
O-succinylbenzoate-CoA synthase | 2-Succinyl-6-hydroxy-2,4-cyclohexadiene-1-carboxylate => H2O + o-Succinylbenzoate | cytoplasm | 4.2.1.- | Proteus_vulgaris_MGYG_HGUT_02516__.RAST.CDS.177 | -
o-succinylbenzoate-CoA ligase | ATP + CoA + o-Succinylbenzoate => AMP + Diphosphate + O-Succinylbenzoyl-CoA | cytoplasm | 6.2.1.26 | Proteus_vulgaris_MGYG_HGUT_02516__.RAST.CDS.178 | -
1,4-dihydroxy-2-naphthoyl-CoA synthase | H+ + O-Succinylbenzoyl-CoA => 1,4-Dihydroxy-2-naphthoyl-CoA + H2O | cytoplasm | - | Proteus_vulgaris_MGYG_HGUT_02516__.RAST.CDS.176 | -
naphthoate synthase | O-Succinylbenzoyl-CoA => CoA + 1,4-Dihydroxy-2-naphthoate | cytoplasm | 4.1.3.36 | Proteus_vulgaris_MGYG_HGUT_02516__.RAST.CDS.176 | -
1,4-dihydroxy-2-naphthoate octaprenyltransferase | 1,4-Dihydroxy-2-naphthoate + H+ + all-trans-Octaprenyl diphosphate => 2-Demethylmenaquinol 8 + CO2 + Diphosphate | cytoplasm | 2.5.1.74 | - | -
S-adenosylmethione:2-demthylmenaquinole methyltransferase (menaquinone 8) | 2-Demethylmenaquinol 8 + S-Adenosyl-L-methionine => S-Adenosyl-L-homocysteine + H+ + Menaquinol 8 | cytoplasm | 2.1.1.163 | - | -

Subsystem: Ubiquinone and other terpenoid-quinone biosynthesis